Organism: Penicillium polonicum. Proteins placed by automatic annotation (unreviewed entries).

Sub-pathway: L-homocysteine from S-adenosyl-L-homocysteine
Step 1 of 1: adenosylhomocysteinase (EC 3.13.2.1). Genes: PENPOL_c010G01377 (A0A1V6NE31)
  S-adenosyl-L-homocysteine + H2O = L-homocysteine + adenosine [RHEA:21708]

Pathway: L-homocysteine biosynthesis (amino-acid biosynthesis) in Penicillium polonicum.
